# Protein modification > lipidation

Organism: Solanum lycopersicum
Source: MapMan bin assignment (PLAZA 5.0)

Protein modification > lipidation > N-terminal myristoylation (2):
LOC101247132, LOC101262194

Protein modification > lipidation > Cys-linked prenylation (4):
- FTA (protein farnesyltransferase/geranylgeranyltransferase type-1 subunit alpha)
- LOC101250000 (farnesylcysteine lyase)
- LOC101263319 (geranylgeranyl transferase type-1 subunit beta)
- Solyc02g086870.4

Protein modification > lipidation > Cys-linked S-acylation (2):
- LOC101253326 (probable protein S-acyltransferase 23)
- LOC101256985 (protein S-acyltransferase 24)

Protein modification > lipidation > glycophosphatidylinositol (GPI) anchor addition (23):
- LOC101244104 (phosphatidylinositol glycan anchor biosynthesis class U protein)
- LOC101244825 (uncharacterized LOC101244825)
- LOC101245572 (phosphatidylinositol N-acetylglucosaminyltransferase subunit A)
- LOC101246235 (phosphatidylinositol N-acetylglucosaminyltransferase subunit P)
- LOC101246849 (probable N-acetylglucosaminyl-phosphatidylinositol de-N-acetylase)
- LOC101248350 (GPI mannosyltransferase 1)
- LOC101249586 (uncharacterized LOC101249586)
- LOC101250557 (PIG-Y superfamily protein)
- LOC101252969 (uncharacterized LOC101252969)
- LOC101253473 (uncharacterized LOC101253473)
- LOC101254228 (uncharacterized LOC101254228)
- LOC101254419 (uncharacterized LOC101254419)
- LOC101255565 (uncharacterized LOC101255565)
- LOC101264849 (uncharacterized LOC101264849)
- LOC101265988 (uncharacterized LOC101265988)
- Solyc02g067820.4
- Solyc02g081610.3
- Solyc03g117650.4
- Solyc05g010730.3
- Solyc07g006330.2
- Solyc07g014610.4
- Solyc08g076550.3
- Solyc09g059600.4

Identifier: 18.3
Parent bin: Protein modification
Child terms with annotated genes: Protein modification > lipidation > N-terminal myristoylation (2); Protein modification > lipidation > Cys-linked prenylation (4); Protein modification > lipidation > Cys-linked S-acylation (2); Protein modification > lipidation > glycophosphatidylinositol (GPI) anchor addition (23)
